One subsystem of EMBL GEMs Acinetobacter nectaris CIP 110549, a genome-scale metabolic model of Acinetobacter nectaris CIP 110549: 23 reactions and 20 genes.
The model file names no subsystems; reactions are grouped by the subsystem or pathway that their identifiers have in BiGG, VMH, KEGG or MetaCyc, so a group may be only a fragment of its pathway.

1. Adenylosuccinate synthase, EC 6.3.4.4
   L-Aspartate + GTP + IMP => N6-(1,2-Dicarboxyethyl)-AMP + GDP + 2 H+ + Phosphate  (cytosol)
   Genes: WP_023271789.1

2. Adenylsuccinate lyase, EC 4.3.2.2
   N6-(1,2-Dicarboxyethyl)-AMP <=> AMP + Fumarate  (cytosol)
   Genes: WP_023272364.1

3. Adenylosuccinate lyase, EC 4.3.2.2
   (S)-2-[5-Amino-1-(5-phospho-D-ribosyl)imidazole-4-carboxamido]succinate <=> 5-Amino-1-(5-Phospho-D-ribosyl)imidazole-4-carboxamide + Fumarate  (cytosol)
   Genes: WP_023272364.1

4. Phosphoribosylaminoimidazolecarboxamide formyltransferase, EC 2.1.2.3
   10-Formyltetrahydrofolate + 5-Amino-1-(5-Phospho-D-ribosyl)imidazole-4-carboxamide <=> 5-Formamido-1-(5-phospho-D-ribosyl)imidazole-4-carboxamide + 5,6,7,8-Tetrahydrofolate  (cytosol)
   Genes: WP_023272457.1

5. IMP cyclohydrolase, EC 3.5.4.10
   H2O + IMP <=> 5-Formamido-1-(5-phospho-D-ribosyl)imidazole-4-carboxamide  (cytosol)
   Genes: WP_023272457.1

6. Phosphoribosylglycinamide formyltransferase, EC 2.1.2.2
   10-Formyltetrahydrofolate + N1-(5-Phospho-D-ribosyl)glycinamide <=> N2-Formyl-N1-(5-phospho-D-ribosyl)glycinamide + H+ + 5,6,7,8-Tetrahydrofolate  (cytosol)
   Genes: WP_023273885.1

7. Phosphoribosylformylglycinamidine synthase, EC 6.3.5.3
   ATP + N2-Formyl-N1-(5-phospho-D-ribosyl)glycinamide + L-Glutamine + H2O => ADP + 2-(Formamido)-N1-(5-phospho-D-ribosyl)acetamidine + L-Glutamate + H+ + Phosphate  (cytosol)
   Genes: WP_023271619.1

8. Phosphoribosylaminoimidazole synthase, EC 6.3.3.1
   ATP + 2-(Formamido)-N1-(5-phospho-D-ribosyl)acetamidine => ADP + 5-amino-1-(5-phospho-D-ribosyl)imidazole + 2 H+ + Phosphate  (cytosol)
   Genes: WP_023273886.1

9. Aspartate carbamoyltransferase, EC 2.1.3.2
   L-Aspartate + Carbamoyl phosphate => N-Carbamoyl-L-aspartate + H+ + Phosphate  (cytosol)
   Genes: WP_023271805.1

10. Dihydroorotase, EC 3.5.2.3
   (S)-Dihydroorotate + H2O <=> N-Carbamoyl-L-aspartate + H+  (cytosol)
   Genes: WP_023271806.1 or WP_023272580.1

11. CTP synthase (glutamine), EC 6.3.4.2
   ATP + L-Glutamine + H2O + UTP => ADP + CTP + L-Glutamate + 2 H+ + Phosphate  (cytosol)
   Genes: WP_023272448.1

12. Dihydoorotic acid dehydrogenase (quinone8)
   (S)-Dihydroorotate + Ubiquinone-8 => Orotate + Ubiquinol-8  (cytosol)
   Genes: WP_023272194.1

13. Orotate phosphoribosyltransferase, EC 2.4.2.10
   Orotidine 5'-phosphate + Diphosphate <=> Orotate + 5-Phospho-alpha-D-ribose 1-diphosphate  (cytosol)
   Genes: WP_023273216.1

14. Glutamine phosphoribosyldiphosphate amidotransferase, EC 2.4.2.14
   L-Glutamine + H2O + 5-Phospho-alpha-D-ribose 1-diphosphate => L-Glutamate + Diphosphate + 5-Phospho-beta-D-ribosylamine  (cytosol)
   Genes: WP_023272192.1

15. Phosphoribosylglycinamide synthase, EC 6.3.4.13
   ATP + Glycine + 5-Phospho-beta-D-ribosylamine <=> ADP + N1-(5-Phospho-D-ribosyl)glycinamide + H+ + Phosphate  (cytosol)
   Genes: WP_023272458.1

16. GAR transformylase-T, EC 2.1.2.-
   ATP + Formate + N1-(5-Phospho-D-ribosyl)glycinamide => ADP + N2-Formyl-N1-(5-phospho-D-ribosyl)glycinamide + H+ + Phosphate  (cytosol)
   Genes: WP_023272005.1

17. Dihydroorotic acid (menaquinone-8)
   (S)-Dihydroorotate + Menaquinone 8 => Menaquinol 8 + Orotate  (cytosol)
   Genes: WP_023272194.1

18. Dihydoorotic acid dehydrogenase  irreversible, EC 1.3.99.11
   (S)-Dihydroorotate + O2 => Hydrogen peroxide + Orotate  (cytosol)
   Genes: WP_023272194.1

19. IMP dehydrogenase, EC 1.1.1.205
   H2O + IMP + NAD+ => H+ + NADH + Xanthosine 5'-phosphate  (cytosol)
   Genes: WP_023273200.1

20. GMP synthase, EC 6.3.5.2
   ATP + Ammonium + Xanthosine 5'-phosphate => AMP + GMP + 2 H+ + Diphosphate  (cytosol)
   Genes: WP_023273404.1

21. GMP synthase, EC 6.3.5.2
   ATP + L-Glutamine + H2O + Xanthosine 5'-phosphate => AMP + L-Glutamate + GMP + 2 H+ + Diphosphate  (cytosol)
   Genes: WP_023273404.1 or WP_023273592.1

22. Orotidine-5'-phosphate decarboxylase, EC 4.1.1.23
   H+ + Orotidine 5'-phosphate => CO2 + UMP  (cytosol)
   Genes: WP_023272081.1

23. Phosphoribosylaminoimidazolesuccinocarboxamide synthase, EC 6.3.2.6
   5-amino-1-(5-phospho-D-ribosyl)imidazole-4-carboxylate + L-Aspartate + ATP => (S)-2-[5-Amino-1-(5-phospho-D-ribosyl)imidazole-4-carboxamido]succinate + ADP + H+ + Phosphate  (cytosol)
   Genes: WP_023273276.1

Subsystem: Purine and Pyrimidine Biosynthesis